Pathway: Naphthalene degradation - Burkholderia arboris
KEGG pathway bari00626
Organism: Burkholderia arboris (Prokaryotes > Bacteria > Betaproteobacteria > Burkholderia)
Projected from a reference pathway through KEGG orthologs, so not all of it need apply to this organism.
Class: Metabolism > Xenobiotics biodegradation and metabolism

Reactions:
* Naphthalene => cis-1,2-Dihydronaphthalene-1,2-diol. Naphthalene + Oxygen + NADH + H+ <=> cis-1,2-Dihydronaphthalene-1,2-diol + NAD+ (R02968, EC 1.14.12.12). Catalysed by naphthalene 1,2-dioxygenase ferredoxin component: NLX30_26745.
* Salicylate => 2,5-Dihydroxybenzoate. Salicylate + NADH + Oxygen + H+ <=> 2,5-Dihydroxybenzoate + NAD+ + H2O (R07709, EC 1.14.13.172). Catalysed by naphthalene 1,2-dioxygenase ferredoxin component: NLX30_26745; salicylate 5-hydroxylase large subunit: NLX30_26735; salicylate 5-hydroxylase small subunit: NLX30_26740.
* Salicylate => 2,5-Dihydroxybenzoate. Salicylate + NADPH + Oxygen + H+ <=> 2,5-Dihydroxybenzoate + NADP+ + H2O (R07710, EC 1.14.13.172). Catalysed by naphthalene 1,2-dioxygenase ferredoxin component: NLX30_26745; salicylate 5-hydroxylase large subunit: NLX30_26735; salicylate 5-hydroxylase small subunit: NLX30_26740.
* 1-Methylnaphthalene => cis-1,2-Dihydroxy-1,2-dihydro-8-methylnaphthalene. 1-Methylnaphthalene + Oxygen + NADH + H+ <=> cis-1,2-Dihydroxy-1,2-dihydro-8-methylnaphthalene + NAD+ (R06909, EC 1.14.12.12). Catalysed by naphthalene 1,2-dioxygenase ferredoxin component: NLX30_26745.
* 1-Hydroxymethylnaphthalene => 1-Naphthaldehyde. 1-Hydroxymethylnaphthalene + NAD+ <=> 1-Naphthaldehyde + NADH + H+ (R06917, EC 1.1.1.1). Catalysed by S-(hydroxymethyl)glutathione dehydrogenase / alcohol dehydrogenase: NLX30_15210.
* (2-Naphthyl)methanol => 2-Naphthaldehyde. (2-Naphthyl)methanol + NAD+ <=> 2-Naphthaldehyde + NADH + H+ (R06927, EC 1.1.1.1). Catalysed by S-(hydroxymethyl)glutathione dehydrogenase / alcohol dehydrogenase: NLX30_15210.
* (2-Naphthyl)methanol => cis-1,2-Dihydroxy-1,2-dihydro-7-hydroxymethylnaphthalene. (2-Naphthyl)methanol + Oxygen + NADH + H+ <=> cis-1,2-Dihydroxy-1,2-dihydro-7-hydroxymethylnaphthalene + NAD+ (R06930, EC 1.14.12.12). Catalysed by naphthalene 1,2-dioxygenase ferredoxin component: NLX30_26745.
* 2-Methylnaphthalene => cis-1,2-Dihydroxy-1,2-dihydro-7-methylnaphthalene. 2-Methylnaphthalene + Oxygen + NADH + H+ <=> cis-1,2-Dihydroxy-1,2-dihydro-7-methylnaphthalene + NAD+ (R06937, EC 1.14.12.12). Catalysed by naphthalene 1,2-dioxygenase ferredoxin component: NLX30_26745.
